Organism: Davidia involucrata
Source: MapMan bin assignment (PLAZA 5.0)

Mitochondrial dicarboxylate transporter (3):
Dinv13467, Dinv13468, Dinv14571

ATP-dependent lyase heterodimer (4):
Dinv30933, Dinv29448, Dinv15167, Dinv44285

Cytosolic NAD-dependent malate dehydrogenase (3):
Dinv27052, Dinv29859, Dinv44103

Cytosolic NADP-dependent malic enzyme (4):
Dinv37981, Dinv27920, Dinv30438, Dinv23387

MPC pyruvate carrier complex (5):
Dinv07388, Dinv11149, Dinv25677, Dinv04859, Dinv13960

MapMan bin: Lipid metabolism > fatty acid biosynthesis > citrate shuttle
Identifier: 5.1.1
Parent bin: Lipid metabolism > fatty acid biosynthesis
Child terms with annotated genes: Lipid metabolism > fatty acid biosynthesis > citrate shuttle > mitochondrial dicarboxylate transporter (3); Lipid metabolism > fatty acid biosynthesis > citrate shuttle > ATP-dependent citrate lyase heterodimer (4); Lipid metabolism > fatty acid biosynthesis > citrate shuttle > cytosolic NAD-dependent malate dehydrogenase (3); Lipid metabolism > fatty acid biosynthesis > citrate shuttle > cytosolic NADP-dependent malic enzyme (4); Lipid metabolism > fatty acid biosynthesis > citrate shuttle > MPC pyruvate carrier complex (5)
